A KEGG organism pathway
Organism: Poecilia reticulata (guppy) (Eukaryotes > Animals > Fishes > other Teleostei)
Genes are placed on KEGG's reference pathway by orthology. The organism may not use every step.

[Reaction sequence 1 (genes listed for only part of it)]
1. [Protein]-L-serine + UDP-N-acetyl-D-galactosamine => Tn antigen. UDP-N-acetyl-D-galactosamine + [Protein]-L-serine <=> UDP + Tn antigen (R05907, EC 2.4.1.41). Catalysed by polypeptide N-acetylgalactosaminyltransferase: galnt14 (103457300), galnt16 (103458217), galnt8 (103459171), galnt11 (103460161), galnt13 (103461676), galnt5 (103461680), galnt3 (103461707), galnt18b (103462472), galnt2 (103462803), 103466266, galnt6 (103467317), 103467626, galnt9 (103469726), galnt7 (103470481), galnt12 (103472292), galnt4 (103472293), galnt17 (103475142), 103476252, galnt10 (103476255), galnt1 (103478714), 103481177, 103481321.
2. Tn antigen => Thomsen-Friedenreich antigen. UDP-D-galactose + Tn antigen <=> UDP + Thomsen-Friedenreich antigen (R05908, EC 2.4.1.122). Catalysed by glycoprotein-N-acetylgalactosamine 3-beta-galactosyltransferase: c1galt1lb (103465384), c1galt1la (103467345), c1galt1a (103471939); C1GALT1-specific chaperone 1: c1galt1c1 (103471558).
3. Thomsen-Friedenreich antigen => (Gal)1 (GalNAc)1 (GlcNAc)1 (Ser/Thr)1. UDP-N-acetyl-D-glucosamine + Thomsen-Friedenreich antigen <=> UDP + G00025 (R05912, EC 2.4.1.102). Catalysed by beta-1,3-galactosyl-O-glycosyl-glycoprotein beta-1,6-N-acetylglucosaminyltransferase: gcnt1 (103470242); N-acetylglucosaminyltransferase 3, mucin type: gcnt3 (103466586); beta-1,6-N-acetylglucosaminyltransferase 4: 103473283.
4. From the product of step 1: Tn antigen => (GalNAc)1 (GlcNAc)1 (Ser/Thr)1. Reaction R05909. No gene is listed for this step.
5. (GalNAc)1 (GlcNAc)1 (Ser/Thr)1 => (GalNAc)1 (GlcNAc)2 (Ser/Thr)1. UDP-N-acetyl-D-glucosamine + G00028 <=> UDP + G00029 (R05915, EC 2.4.1.148). Catalysed by N-acetylglucosaminyltransferase 3, mucin type: gcnt3.
6. From the product of step 1: Tn antigen => (GalNAc)1 (GlcNAc)1 (Ser/Thr)1. UDP-N-acetyl-D-glucosamine + Tn antigen <=> UDP + G00031 (R05910, EC 2.4.1.102). Catalysed by beta-1,3-galactosyl-O-glycosyl-glycoprotein beta-1,6-N-acetylglucosaminyltransferase: gcnt1.

[Further reactions]
Tn antigen => Sialyl-Tn antigen. CMP-N-acetylneuraminate + Tn antigen <=> CMP + Sialyl-Tn antigen (R05911, EC 2.4.3.3). Catalysed by alpha-N-acetylgalactosaminide alpha-2,6-sialyltransferase (sialyltransferase 7A): 103481510, 103481511, 103481513.
Thomsen-Friedenreich antigen => Sialyl T antigen. CMP-N-acetylneuraminate + Thomsen-Friedenreich antigen <=> CMP + Sialyl T antigen (R05913, EC 2.4.3.4). Catalysed by beta-galactoside alpha-2,3-sialyltransferase (sialyltransferase 4A): 103472023; beta-galactoside alpha-2,3-sialyltransferase (sialyltransferase 4B): st3gal2 (103466810).
Sialyl T antigen => (Gal)1 (GalNAc)1 (Neu5Ac)2 (Ser/Thr)1. CMP-N-acetylneuraminate + Sialyl T antigen <=> CMP + G00027 (R05914, EC 2.4.3.3, 2.4.3.7). Catalysed by N-acetylgalactosaminide alpha-2,6-sialyltransferase (sialyltransferase 7C): st6galnac3 (103479928); N-acetylgalactosaminide alpha-2,6-sialyltransferase (sialyltransferase 7D): st6galnac4 (103473419); alpha-N-acetylgalactosaminide alpha-2,6-sialyltransferase (sialyltransferase 7A): 103481510, 103481511, 103481513; alpha-N-acetylgalactosaminide alpha-2,6-sialyltransferase (sialyltransferase 7B): st6galnac (103481773).
Thomsen-Friedenreich antigen => (Gal)1 (GalNAc)1 (Neu5Ac)1 (Ser/Thr)1. CMP-N-acetylneuraminate + Thomsen-Friedenreich antigen <=> CMP + G10794 (R12704, EC 2.4.3.3). Catalysed by alpha-N-acetylgalactosaminide alpha-2,6-sialyltransferase (sialyltransferase 7A): 103481510, 103481511, 103481513; alpha-N-acetylgalactosaminide alpha-2,6-sialyltransferase (sialyltransferase 7B): st6galnac.
Thomsen-Friedenreich antigen => (Gal)1 (GalNAc)1 (GlcNAc)1 (Ser/Thr)1. UDP-N-acetyl-D-glucosamine + Thomsen-Friedenreich antigen <=> UDP + G13153 (R12705). Catalysed by beta-1,3-N-acetylglucosaminyltransferase 3: 103463427, 103463431, 103475708, 103476783.
(GalNAc)1 (GlcNAc)1 (Ser/Thr)1 => (Gal)1 (GalNAc)1 (GlcNAc)1 (Ser/Thr)1. UDP-D-galactose + G00031 <=> UDP + G00032 (R07628, EC 2.4.1.-). Catalysed by beta-1,4-galactosyltransferase 5: b4galt5 (103467483).

The pathway described above: Mucin type O-glycan biosynthesis - Poecilia reticulata (guppy)
KEGG pathway pret00512
Class: Metabolism > Glycan biosynthesis and metabolism
